Organism: Populus trichocarpa
Source: MapMan bin assignment (PLAZA 5.0)

Genes assigned to this bin (2):
- LOC7475179 (uncharacterized LOC7475179)
- LOC7496405 (uncharacterized LOC7496405)

MapMan bin: RNA processing > RNA modification > N6-threonylcarbamoylation > KEOPS/EKC threonylcarbamoyl-AMP synthase complex > component PCC1
Identifier: 16.5.2.2.4
Parent bin: RNA processing > RNA modification > N6-threonylcarbamoylation > KEOPS/EKC threonylcarbamoyl-AMP synthase complex
